Organism: Longimonas halophila. Proteins placed by automatic annotation (unreviewed entries).

Sub-pathway: CDP-diacylglycerol from sn-glycerol 3-phosphate
Step 3 of 3: phosphatidate cytidylyltransferase (EC 2.7.7.41). Genes: CRI93_09745 (A0A2H3P4G9)
  a 1,2-diacyl-sn-glycero-3-phosphate + CTP + H(+) = a CDP-1,2-diacyl-sn-glycerol + diphosphate [RHEA:16229]

Pathway: CDP-diacylglycerol biosynthesis (phospholipid metabolism) in Longimonas halophila.
